Lipids in Herminiimonas arsenicoxydans
Subsystem of EMBL GEMs Herminiimonas arsenicoxydans, a genome-scale metabolic model of Herminiimonas arsenicoxydans. It holds 3 reactions and 1 gene.
The model file names no subsystems; reactions are grouped by the subsystem or pathway that their identifiers have in BiGG, VMH, KEGG or MetaCyc, so a group may be only a fragment of its pathway.

reaction | equation | compartment | EC | gene rule | PMID
Acetyl CoA C acyltransferase  decanoyl CoA | Acetyl-CoA + Decanoyl CoA <-> 3-Oxododecanoyl-CoA + CoA | cytosol | 2.3.1.16 | WP_011872206.1 | -
Acyl CoA dehydrogenase  2 methylbutnoyl CoA | O2 + 2 2-Methylbutanoyl-CoA -> 2 H2O + 2 Trans-2-Methylbut-2-enoyl-CoA | cytosol | 1.3.99.2 | - | -
Acyl CoA dehydrogenase  decanoyl CoA | NAD+ + Decanoyl CoA <-> Trans-Dec-2-enoyl-CoA + H+ + NADH | cytosol | 1.1.1, 1.3.99.3 | - | -